MapMan bin: Protein homeostasis > ubiquitin-proteasome system > N-degron pathways > Pro/N-degron pathway
Species: Hordeum vulgare
Database: MapMan bin assignment (PLAZA 5.0)
Identifier: 19.2.1.3
Parent bin: Protein homeostasis > ubiquitin-proteasome system > N-degron pathways
Child terms with annotated genes: Protein homeostasis > ubiquitin-proteasome system > N-degron pathways > Pro/N-degron pathway > GID ubiquitination complex (16)

Protein homeostasis > ubiquitin-proteasome system > N-degron pathways > Pro/N-degron pathway > GID ubiquitination complex (16):
Horvu_MOREX_1H01G154700, Horvu_MOREX_1H01G237500, Horvu_MOREX_1H01G245500, Horvu_MOREX_3H01G022700, Horvu_MOREX_3H01G066000, Horvu_MOREX_3H01G148700, Horvu_MOREX_3H01G538500, Horvu_MOREX_4H01G200500, Horvu_MOREX_4H01G365100, Horvu_MOREX_4H01G469100, Horvu_MOREX_5H01G124000, Horvu_MOREX_5H01G752000, Horvu_MOREX_6H01G274100, Horvu_MOREX_6H01G383300, Horvu_MOREX_7H01G422200, Horvu_MOREX_7H01G498600
